EMBL GEMs Xenorhabdus innexi HGB1681 deposited as PTA 6826 in the American Type Culture Collection: Purine and Pyrimidine Biosynthesis
Organism: Xenorhabdus innexi HGB1681 deposited as PTA 6826 in the American Type Culture Collection
23 reactions and 23 genes.
The model file names no subsystems; reactions are grouped by the subsystem or pathway that their identifiers have in BiGG, VMH, KEGG or MetaCyc, so a group may be only a fragment of its pathway.

1. Adenylosuccinate synthase (ADSS), EC 6.3.4.4
   L-Aspartate + GTP + IMP -> N6-(1,2-Dicarboxyethyl)-AMP + GDP + 2 H+ + Phosphate  (cytosol)
   Genes: WP_086955104.1 or WP_086955890.1

2. Adenylsuccinate lyase (ADSL1r), EC 4.3.2.2
   N6-(1,2-Dicarboxyethyl)-AMP <-> AMP + Fumarate  (cytosol)
   Genes: WP_086953508.1

3. Adenylosuccinate lyase (ADSL2r), EC 4.3.2.2
   (S)-2-[5-Amino-1-(5-phospho-D-ribosyl)imidazole-4-carboxamido]succinate <-> 5-Amino-1-(5-Phospho-D-ribosyl)imidazole-4-carboxamide + Fumarate  (cytosol)
   Genes: WP_086953508.1

4. Phosphoribosylaminoimidazolecarboxamide formyltransferase (AICART), EC 2.1.2.3
   10-Formyltetrahydrofolate + 5-Amino-1-(5-Phospho-D-ribosyl)imidazole-4-carboxamide <-> 5-Formamido-1-(5-phospho-D-ribosyl)imidazole-4-carboxamide + 5,6,7,8-Tetrahydrofolate  (cytosol)
   Genes: WP_086956518.1

5. IMP cyclohydrolase (IMPC), EC 3.5.4.10
   H2O + IMP <-> 5-Formamido-1-(5-phospho-D-ribosyl)imidazole-4-carboxamide  (cytosol)
   Genes: WP_086956518.1

6. Phosphoribosylglycinamide formyltransferase (GARFT), EC 2.1.2.2
   10-Formyltetrahydrofolate + N1-(5-Phospho-D-ribosyl)glycinamide <-> N2-Formyl-N1-(5-phospho-D-ribosyl)glycinamide + H+ + 5,6,7,8-Tetrahydrofolate  (cytosol)
   Genes: WP_086956436.1

7. Phosphoribosylformylglycinamidine synthase (PRFGS), EC 6.3.5.3
   ATP + N2-Formyl-N1-(5-phospho-D-ribosyl)glycinamide + L-Glutamine + H2O -> ADP + 2-(Formamido)-N1-(5-phospho-D-ribosyl)acetamidine + L-Glutamate + H+ + Phosphate  (cytosol)
   Genes: WP_086956062.1

8. Phosphoribosylaminoimidazole synthase (PRAIS), EC 6.3.3.1
   ATP + 2-(Formamido)-N1-(5-phospho-D-ribosyl)acetamidine -> ADP + 5-amino-1-(5-phospho-D-ribosyl)imidazole + 2 H+ + Phosphate  (cytosol)
   Genes: WP_086953481.1

9. Phosphoribosylaminoimidazole carboxylase (AIRC2), EC 6.3.4.18
   5-amino-1-(5-phospho-D-ribosyl)imidazole + ATP + Bicarbonate -> 5-phosphoribosyl-5-carboxyaminoimidazole + ADP + H+ + Phosphate  (cytosol)
   Genes: WP_086955453.1

10. Phosphoribosylaminoimidazole carboxylase (mutase rxn) (AIRC3), EC 5.4.99.18
   5-amino-1-(5-phospho-D-ribosyl)imidazole-4-carboxylate <-> 5-phosphoribosyl-5-carboxyaminoimidazole  (cytosol)
   Genes: WP_086956582.1

11. Aspartate carbamoyltransferase (ASPCT), EC 2.1.3.2
   L-Aspartate + Carbamoyl phosphate -> N-Carbamoyl-L-aspartate + H+ + Phosphate  (cytosol)
   Genes: WP_086955176.1 or (WP_086955167.1 and WP_086955176.1)

12. Dihydroorotase (DHORTS), EC 3.5.2.3
   (S)-Dihydroorotate + H2O <-> N-Carbamoyl-L-aspartate + H+  (cytosol)
   Genes: WP_086956236.1

13. CTP synthase (glutamine) (CTPS2), EC 6.3.4.2
   ATP + L-Glutamine + H2O + UTP -> ADP + CTP + L-Glutamate + 2 H+ + Phosphate  (cytosol)
   Genes: WP_086955491.1

14. Dihydoorotic acid dehydrogenase (quinone8) (DHORD2)
   (S)-Dihydroorotate + Ubiquinone-8 -> Orotate + Ubiquinol-8  (cytosol)
   Genes: WP_086953618.1

15. Orotate phosphoribosyltransferase (ORPT), EC 2.4.2.10
   Orotidine 5'-phosphate + Diphosphate <-> Orotate + 5-Phospho-alpha-D-ribose 1-diphosphate  (cytosol)
   Genes: WP_086954881.1

16. Glutamine phosphoribosyldiphosphate amidotransferase (GLUPRT), EC 2.4.2.14
   L-Glutamine + H2O + 5-Phospho-alpha-D-ribose 1-diphosphate -> L-Glutamate + Diphosphate + 5-Phospho-beta-D-ribosylamine  (cytosol)
   Genes: WP_086956152.1

17. Phosphoribosylglycinamide synthase (PRAGSr), EC 6.3.4.13
   ATP + Glycine + 5-Phospho-beta-D-ribosylamine <-> ADP + N1-(5-Phospho-D-ribosyl)glycinamide + H+ + Phosphate  (cytosol)
   Genes: WP_086954570.1

18. Dihydroorotic acid (menaquinone-8) (DHORD5)
   (S)-Dihydroorotate + Menaquinone 8 -> Menaquinol 8 + Orotate  (cytosol)
   Genes: WP_086953618.1

19. IMP dehydrogenase (IMPD), EC 1.1.1.205
   H2O + IMP + Nicotinamide adenine dinucleotide -> H+ + Nicotinamide adenine dinucleotide - reduced + Xanthosine 5'-phosphate  (cytosol)
   Genes: WP_086953442.1 or WP_086954729.1

20. GMP synthase (GMPS), EC 6.3.5.2
   ATP + Ammonium + Xanthosine 5'-phosphate -> AMP + GMP + 2 H+ + Diphosphate  (cytosol)
   Genes: WP_086955945.1

21. GMP synthase (GMPS2), EC 6.3.5.2
   ATP + L-Glutamine + H2O + Xanthosine 5'-phosphate -> AMP + L-Glutamate + GMP + 2 H+ + Diphosphate  (cytosol)
   Genes: WP_086953441.1 or WP_086955945.1

22. Orotidine-5'-phosphate decarboxylase (OMPDC), EC 4.1.1.23
   H+ + Orotidine 5'-phosphate -> CO2 + UMP  (cytosol)
   Genes: WP_086953234.1

23. Phosphoribosylaminoimidazolesuccinocarboxamide synthase (PRASCSi), EC 6.3.2.6
   5-amino-1-(5-phospho-D-ribosyl)imidazole-4-carboxylate + L-Aspartate + ATP -> (S)-2-[5-Amino-1-(5-phospho-D-ribosyl)imidazole-4-carboxamido]succinate + ADP + H+ + Phosphate  (cytosol)
   Genes: WP_086953466.1

Genes: WP_086953508.1, WP_086955104.1, WP_086955890.1, WP_086956518.1, WP_086955453.1, WP_086956582.1, WP_086955176.1, WP_086955167.1, WP_086955491.1, WP_086953618.1, WP_086956236.1, WP_086956436.1, WP_086956152.1, WP_086955945.1, WP_086953441.1, WP_086953442.1, WP_086954729.1, WP_086953234.1, WP_086954881.1, WP_086954570.1, WP_086953481.1, WP_086953466.1, WP_086956062.1